Organism: Tripterygium wilfordii
Source: MapMan bin assignment (PLAZA 5.0)

Genes assigned to this bin (1):
- TWI75G1620

MapMan bin: RNA processing > pre-mRNA splicing > U2-type-intron-specific major spliceosome > U5 small nuclear ribonucleoprotein particle (snRNP) > protein factor (PRPF8/SUS2)
Identifier: 16.2.1.4.4
Parent bin: RNA processing > pre-mRNA splicing > U2-type-intron-specific major spliceosome > U5 small nuclear ribonucleoprotein particle (snRNP)
